Complex: Predicted complex DHRS4-DHRS4L2
Organism: Homo sapiens
Complex Portal accession: CPX-15986

Components:
DHRS4L2 (Dehydrogenase/reductase SDR family member 4-like 2, UniProt Q6PKH6)
DHRS4 (Dehydrogenase/reductase SDR family member 4, UniProt Q9BTZ2)

hu.MAP: huMAP3_04678.1
Evidence: machine learning method evidence used in automatic assertion (ECO:0008004)